superpathway of branched chain amino acid biosynthesis

Organism: Manihot esculenta
Source: CassavaCyc table of unknown date (computationally predicted pathway/genome database)

Steps:
[L-valine biosynthesis]
1. H+ + 2 pyruvate => (S)-2-acetolactate + CO2 (EC 2.2.1.6; ACETOLACTSYN-RXN)
   enzyme: acetolactate synthase, encoded by Manes.01G018500, Manes.01G067800, Manes.06G001200, Manes.06G120100, Manes.12G000300, Manes.15G161400, Manes.17G007500, Manes.S098700
2. (S)-2-acetolactate + NADPH + H+ => (2R)-2,3-dihydroxy-3-methylbutanoate + NADP+ (EC 1.1.1.86; ACETOLACTREDUCTOISOM-RXN)
   enzyme: (2R)-2,3-dihydroxy-3-methylbutanoate:NADP+ oxidoreductase (isomerizing), encoded by Manes.13G137600, Manes.16G038300, Manes.17G055100
3. (2R)-2,3-dihydroxy-3-methylbutanoate => 3-methyl-2-oxobutanoate + H2O (EC 4.2.1.9; DIHYDROXYISOVALDEHYDRAT-RXN)
   enzyme: 2,3-dihydroxy-isovalerate dehydratase, encoded by Manes.03G150100, Manes.08G006000, Manes.09G069200, Manes.15G050800
4. L-glutamate + 3-methyl-2-oxobutanoate <=> L-valine + 2-oxoglutarate (EC 2.6.1.42; BRANCHED-CHAINAMINOTRANSFERVAL-RXN)
   enzyme: valine transaminase, encoded by Manes.09G164000
[L-leucine biosynthesis]
5. acetyl-CoA + 3-methyl-2-oxobutanoate + H2O => (2S)-2-isopropylmalate + coenzyme A + H+ (EC 2.3.3.13; 2-ISOPROPYLMALATESYN-RXN)
   enzyme: 2-isopropylmalate synthase, encoded by Manes.04G049200, Manes.11G115800
6. (2S)-2-isopropylmalate <=> 2-isopropylmaleate + H2O (EC 4.2.1.33; 3-ISOPROPYLMALISOM-RXN)
   enzyme: 3-isopropylmalate dehydratase, encoded by Manes.01G082700, Manes.03G158100, Manes.03G158200, Manes.15G046300
7. 2-isopropylmaleate + H2O <=> (2R,3S)-3-isopropylmalate (EC 4.2.1.33; RXN-8991)
   enzyme: 3-isopropylmalate dehydratase, encoded by Manes.01G082700, Manes.03G158100, Manes.03G158200, Manes.15G046300
8. (2R,3S)-3-isopropylmalate + NAD+ => (2S)-2-isopropyl-3-oxosuccinate + NADH + H+ (EC 1.1.1.85; 3-ISOPROPYLMALDEHYDROG-RXN)
   enzyme: 3-isopropylmalate dehydrogenase, encoded by Manes.11G062800
9. H+ + (2S)-2-isopropyl-3-oxosuccinate => 4-methyl-2-oxopentanoate + CO2 (RXN-7800; spontaneous)
10. L-glutamate + 4-methyl-2-oxopentanoate <=> L-leucine + 2-oxoglutarate (EC 2.6.1.6, 2.6.1.42; BRANCHED-CHAINAMINOTRANSFERLEU-RXN)
   enzyme: leucine transaminase, encoded by Manes.05G184600, Manes.05G184700, Manes.09G164000, Manes.12G118700, Manes.13G107700, Manes.18G051400, Manes.18G051500
[L-isoleucine biosynthesis I (from threonine)]
11. L-threonine => (Z)-2-aminobutenoate + H2O (RXN-15122)
   enzyme: Manes.08G017400, encoded by Manes.08G017400
   enzyme: Manes.09G047600, encoded by Manes.09G047600
12. (Z)-2-aminobutenoate => 2-iminobutanoate (RXN-15121; spontaneous)
13. 2-iminobutanoate + H2O => 2-oxobutanoate + ammonium (EC 3.5.99.10; RXN-15123; spontaneous)
   follows step 11
14. H+ + pyruvate + 2-oxobutanoate => (S)-2-aceto-2-hydroxybutanoate + CO2 (EC 2.2.1.6; ACETOOHBUTSYN-RXN)
   no enzyme is linked to this step in the database
   follows step 11
15. H+ + (S)-2-aceto-2-hydroxybutanoate + NADPH => (R)-2,3-dihydroxy-3-methylpentanoate + NADP+ (EC 1.1.1.86; ACETOOHBUTREDUCTOISOM-RXN)
   no enzyme is linked to this step in the database
16. (R)-2,3-dihydroxy-3-methylpentanoate => (3S)-3-methyl-2-oxopentanoate + H2O (EC 4.2.1.9; DIHYDROXYMETVALDEHYDRAT-RXN)
   no enzyme is linked to this step in the database
17. L-glutamate + (3S)-3-methyl-2-oxopentanoate => L-isoleucine + 2-oxoglutarate (EC 2.6.1.42; BRANCHED-CHAINAMINOTRANSFERILEU-RXN)
   enzyme: isoleucine transaminase, encoded by Manes.09G164000

Genes (31): Manes.01G018500, Manes.01G067800, Manes.06G001200, Manes.06G120100, Manes.12G000300, Manes.15G161400, Manes.17G007500, Manes.S098700, Manes.13G137600, Manes.16G038300, Manes.17G055100, Manes.03G150100, Manes.08G006000, Manes.09G069200, Manes.15G050800, Manes.09G164000, Manes.04G049200, Manes.11G115800, Manes.01G082700, Manes.03G158100, Manes.03G158200, Manes.15G046300, Manes.11G062800, Manes.05G184600, Manes.05G184700, Manes.12G118700, Manes.13G107700, Manes.18G051400, Manes.18G051500, Manes.08G017400, Manes.09G047600

Identifier: BRANCHED-CHAIN-AA-SYN-PWY
Synonyms: superpathway of L-leucine, L-valine, and L-isoleucine biosynthesis
Pathway class: Proteinogenic Amino Acid Biosynthesis
Sub-pathways: L-valine biosynthesis; L-isoleucine biosynthesis I (from threonine); L-leucine biosynthesis
Linked pathways: L-threonine -> L-threonine biosynthesis
Evidence in the reference record: computational
